L-phenylalanine biosynthesis in Zoogloea oleivorans

Class: Amino-acid biosynthesis. Proteins placed by automatic annotation (unreviewed entries).

Sub-pathway: phenylpyruvate from prephenate
Step 1 of 1: prephenate dehydratase (EC 4.2.1.51); chorismate mutase (EC 5.4.99.5). Genes: pheA (ETQ85_21680, A0A6C2CH52)
  prephenate + H(+) = 3-phenylpyruvate + CO2 + H2O [RHEA:21648]
  chorismate = prephenate [RHEA:13897]
